Organism: Marmota monax. Proteins placed by automatic annotation (unreviewed entries).

Other members. Genes: MONAX_5E043889 (A0A5E4A2J5), MONAX_5E036557 (A0A5E4B9K3), MONAX_5E020709 (A0A5E4BA41), MONAX_5E043663 (A0A5E4BDS3), MONAX_5E044474 (A0A5E4C0B3), MONAX_5E042388 (A0A5E4C6P1), MONAX_5E046201 (A0A5E4CDW8), MONAX_5E009599 (A0A5E4CVR0), MONAX_5E034978 (A0A5E4D7A2)

Pathway: oxidative phosphorylation (energy metabolism) in Marmota monax.
